Cell wall organisation > hemicellulose > xylan > biosynthesis > glucuronosyltransferase activities > glucuronoxylan glucuronosyltransferase (IRX7)
Zea mays, MapMan bin assignment (MapMan store resource 537)

Identifier: 21.2.2.1.2.2
Parent bin: Cell wall organisation > hemicellulose > xylan > biosynthesis > glucuronosyltransferase activities

Genes assigned to this bin (2):
- LOC100381534 (uncharacterized LOC100381534)
- LOC100383044 (putative glucuronoxylan glucuronosyltransferase IRX7)
